Fatty acid elongation in unclassified Sutterella (metagenomic species pangenome msp_0919)
Subsystem of Gut microbiome atlas model msp_0919, a genome-scale metabolic model of unclassified Sutterella (metagenomic species pangenome msp_0919). It holds 6 reactions.
The model file names no subsystems; reactions are grouped by the subsystem or pathway that their identifiers have in BiGG, VMH, KEGG or MetaCyc, so a group may be only a fragment of its pathway.

1. (S)-3-Hydroxydodecanoyl-CoA hydro-lyase, EC 4.2.1.17, 4.2.1.74
   (S)-3-Hydroxydodecanoyl-CoA <=> H2O + (2E)-Dodecenoyl-CoA  (cytosol)

2. (S)-3-Hydroxyhexadecanoyl-CoA hydro-lyase, EC 4.2.1.17, 4.2.1.74
   (S)-3-Hydroxyhexadecanoyl-CoA <=> H2O + (2E)-Hexadecenoyl-CoA  (cytosol)

3. (S)-3-Hydroxytetradecanoyl-CoA hydro-lyase, EC 4.2.1.17, 4.2.1.74
   (S)-3-Hydroxytetradecanoyl-CoA <=> H2O + (2E)-Tetradecenoyl-CoA  (cytosol)

4. (S)-Hydroxydecanoyl-CoA hydro-lyase, EC 4.2.1.17, 4.2.1.74
   (S)-Hydroxydecanoyl-CoA <=> H2O + (2E)-Decenoyl-CoA  (cytosol)

5. (S)-Hydroxyoctanoyl-CoA hydro-lyase, EC 4.2.1.17, 4.2.1.74
   (S)-Hydroxyoctanoyl-CoA <=> H2O + (2E)-Octenoyl-CoA  (cytosol)

6. (S)-Hydroxyhexanoyl-CoA hydro-lyase, EC 4.2.1.17, 4.2.1.74
   (S)-Hydroxyhexanoyl-CoA <=> H2O + (2E)-Hexenoyl-CoA  (cytosol)